A KEGG organism pathway
Organism: Pectobacterium parvum (Prokaryotes > Bacteria > Enterobacteria > Pectobacterium)
Projected from a reference pathway through KEGG orthologs, so not all of it need apply to this organism.

Genes:
* gapA (LOZ86_10170): glyceraldehyde-3-phosphate dehydrogenase [K00134; EC 1.2.1.12]
* sctF (LOZ86_18960): type III secretion system needle filament subunit SctF [K03221]
* sctI (LOZ86_18965): type III secretion system inner rod subunit SctI [K22487]

Name of this pathway: Pathogenic Escherichia coli infection - Pectobacterium parvum
KEGG pathway ppav05130
Class: Human Diseases > Infectious disease: bacterial

Enteropathogenic E. coli (EPEC) and enterohemorrhagic E. coli (EHEC) are closely related pathogenic strains of Escherichia coli. The hallmark of EPEC/EHEC infections is induction of attaching and effacing (A/E) lesions that damage intestinal epithelial cells. The capacity to form A/E lesions is encoded mainly by the locus of enterocyte effacement (LEE) pathogenicity island. Tir, Map, EspF, EspG are known LEE-encoded effector proteins secreted via the type III secretion system, which is also LEE-encoded, into the host cell. EPEC and EHEC Tir's link the extracellular bacterium to the cell cytoskeleton. Map and EspF are involved in mitochondrion membrane permeabilization. EspG interacts with tubulins and stimulates microtubule destabilization. LEE-encoded adhesin or intimin (Eae) is exported via the general secretory pathway to the periplasm, where it is inserted into the outer membrane. In addition to Tir, two potential host cell-carried intimin receptors, beta1 integrin (ITGB1) and nucleolin (NCL), have so far been identified. The distinguishing feature of EHEC is the elaboration of Shiga-like toxin (Stx). Stx cleaves ribosomal RNA, thereby disrupting protein synthesis and killing the intoxicated epithelial or endothelial cells.
